Pathway: Riboflavin metabolism - Mannheimia pernigra 17CN0883
KEGG pathway mpeg00740
Organism: Mannheimia pernigra 17CN0883 (Prokaryotes > Bacteria > other Gammaproteobacteria > Mannheimia)
Projected from a reference pathway through KEGG orthologs, so not all of it need apply to this organism.
Class: Metabolism > Metabolism of cofactors and vitamins

## Riboflavin biosynthesis, plants and bacteria, GTP => riboflavin/FMN/FAD (module M00125, partly present)
Step 1: GTP => 2,5-Diamino-6-(5-phospho-D-ribosylamino)pyrimidin-4(3H)-one. GTP + 4 H2O <=> Formate + 2,5-Diamino-6-(5-phospho-D-ribosylamino)pyrimidin-4(3H)-one + 2 Orthophosphate (R00425, EC 3.5.4.25). Catalysed by 3,4-dihydroxy 2-butanone 4-phosphate synthase / GTP cyclohydrolase II: HV560_09300.
Step 2: 2,5-Diamino-6-(5-phospho-D-ribosylamino)pyrimidin-4(3H)-one => 5-Amino-6-(5'-phosphoribosylamino)uracil. 2,5-Diamino-6-(5-phospho-D-ribosylamino)pyrimidin-4(3H)-one + H2O <=> 5-Amino-6-(5'-phosphoribosylamino)uracil + Ammonia (R03459, EC 3.5.4.26). Catalysed by diaminohydroxyphosphoribosylaminopyrimidine deaminase / 5-amino-6-(5-phosphoribosylamino)uracil reductase: ribD (HV560_09310).
Step 3: 5-Amino-6-(5'-phosphoribosylamino)uracil => 5-Amino-6-(5'-phospho-D-ribitylamino)uracil. 5-Amino-6-(5'-phospho-D-ribitylamino)uracil + NADP+ <=> 5-Amino-6-(5'-phosphoribosylamino)uracil + NADPH + H+ (R03458, EC 1.1.1.193). Catalysed by diaminohydroxyphosphoribosylaminopyrimidine deaminase / 5-amino-6-(5-phosphoribosylamino)uracil reductase: ribD.
Step 4: 5-Amino-6-(5'-phospho-D-ribitylamino)uracil => 5-Amino-6-(1-D-ribitylamino)uracil. Reaction R07280. No gene is listed for this step.
Step 5: New starting compound: D-Ribulose 5-phosphate => L-3,4-Dihydroxybutan-2-one 4-phosphate. D-Ribulose 5-phosphate <=> L-3,4-Dihydroxybutan-2-one 4-phosphate + Formate (R07281, EC 4.1.99.12). Catalysed by 3,4-dihydroxy 2-butanone 4-phosphate synthase / GTP cyclohydrolase II: HV560_09300.
Step 6: 5-Amino-6-(1-D-ribitylamino)uracil + L-3,4-Dihydroxybutan-2-one 4-phosphate => 6,7-Dimethyl-8-(D-ribityl)lumazine. 5-Amino-6-(1-D-ribitylamino)uracil + L-3,4-Dihydroxybutan-2-one 4-phosphate <=> 6,7-Dimethyl-8-(D-ribityl)lumazine + 2 H2O + Orthophosphate (R04457, EC 2.5.1.78). Catalysed by 6,7-dimethyl-8-ribityllumazine synthase: HV560_09295.
Step 7: 6,7-Dimethyl-8-(D-ribityl)lumazine => Riboflavin. 2 6,7-Dimethyl-8-(D-ribityl)lumazine <=> Riboflavin + 5-Amino-6-(1-D-ribitylamino)uracil (R00066, EC 2.5.1.9). Catalysed by riboflavin synthase: ribE (HV560_09305).
Step 8: Riboflavin => FMN. ATP + Riboflavin <=> ADP + FMN (R00549, EC 2.7.1.26). Catalysed by riboflavin kinase / FMN adenylyltransferase: ribF (HV560_00320).
Step 9: FMN => FAD. ATP + FMN <=> Diphosphate + FAD (R00161, EC 2.7.7.2). Catalysed by riboflavin kinase / FMN adenylyltransferase: ribF.

## Further reactions
  FMN => Riboflavin. FMN + H2O <=> Riboflavin + Orthophosphate (R00548, EC 3.1.3.2). Catalysed by acid phosphatase (class B): aphA (HV560_02900).
  FMN => Reduced FMN. Reduced FMN + NAD+ <=> FMN + NADH + H+ (R05705, EC 1.5.1.36). Catalysed by flavin reductase (NADH): hpaC (HV560_05555).
  Dimethylallyl phosphate + Reduced FMN => Prenylated FMNH2. Dimethylallyl phosphate + Reduced FMN <=> Prenylated FMNH2 + Orthophosphate (R11225, EC 2.5.1.129). Catalysed by flavin prenyltransferase: HV560_07880.
  Riboflavin => Reduced riboflavin. Reduced riboflavin + NAD+ <=> Riboflavin + NADH + H+ (R09750, EC 1.5.1.36). Catalysed by flavin reductase (NADH): hpaC.
  FAD => FADH2. FADH2 + NAD+ <=> FAD + NADH + H+ (R09748, EC 1.5.1.36). Catalysed by flavin reductase (NADH): hpaC.
  Dimethylallyl diphosphate => Dimethylallyl phosphate. Dimethylallyl diphosphate + H2O <=> Dimethylallyl phosphate + Orthophosphate (R12896, EC 3.6.1.-). Catalysed by phosphatase NudJ: HV560_09145.
  Prenol => Dimethylallyl phosphate. Prenol + ATP <=> Dimethylallyl phosphate + ADP (R12897, EC 2.7.1.-). Catalysed by hydroxyethylthiazole kinase: thiM (HV560_04805).
